Fructose and mannose metabolism in Actinomyces sp HPA0247
Subsystem of AGORA2 Actinomyces sp HPA0247, a genome-scale metabolic model of Actinomyces sp HPA0247, version 2.01. It holds 6 reactions and 5 genes.

- D-Fructose 1-phosphate ⇌ Dihydroxyacetone phosphate + D-Glyceraldehyde in the cytosol. D-Fructose 1-Phosphate D-Glyceraldehyde-3-Phosphate-Lyase (EC 4.1.2.13), encoded by HMPREF1478_RS02055.
- L-fucose ⇌ L-fuculose in the cytosol. L-fucose isomerase (EC 5.3.1.25), encoded by HMPREF1478_RS07845.
- ATP + D-Fructose → ADP + D-Fructose 6-phosphate + H+ in the cytosol. Hexokinase (D-Fructose:ATP) (EC 2.7.1.1, 2.7.1.4), no gene assigned.
- D-Mannose 6-phosphate ⇌ D-Fructose 6-phosphate in the cytosol. Mannose-6-Phosphate Isomerase (EC 5.3.1.8), encoded by HMPREF1478_RS06430.
- GDP + H+ + D-Mannose 1-phosphate → GDP-alpha-D-mannose(2-) + phosphate in the cytosol. Mannose-1-Phosphate Guanylyltransferase (GDP) (EC 2.7.7.22), encoded by HMPREF1478_RS07320.
- ATP + L-Rhamnulose → ADP + H+ + L-Rhamnulose 1-phosphate in the cytosol. rhamnulokinase (EC 2.7.1.5), encoded by HMPREF1478_RS07840.